A KEGG organism pathway
Organism: Sporisorium graminicola (Eukaryotes > Fungi > Basidiomycetes > Ustilaginomycetes)
Derived from the reference map by orthology, which does not show that the pathway is active here.

Reaction sequence 1 (genes listed for only part of it):
1. trans,trans-Farnesyl diphosphate => Presqualene diphosphate. 2 trans,trans-Farnesyl diphosphate <=> Diphosphate + Presqualene diphosphate (R00702, EC 2.5.1.21). Catalysed by farnesyl-diphosphate farnesyltransferase: EX895_002326.
2. Presqualene diphosphate => Squalene. Presqualene diphosphate + NADPH + H+ <=> Diphosphate + Squalene + NADP+ (R02872, EC 2.5.1.21). Catalysed by farnesyl-diphosphate farnesyltransferase: EX895_002326.
3. Squalene => (S)-2,3-Epoxysqualene. Squalene + Oxygen + [Reduced NADPH---hemoprotein reductase] <=> (S)-2,3-Epoxysqualene + [Oxidized NADPH---hemoprotein reductase] + H2O (R02874, EC 1.14.14.17). Catalysed by squalene monooxygenase: EX895_004854.
4. (S)-2,3-Epoxysqualene <=> Lanosterol (R03199, EC 5.4.99.7). Catalysed by lanosterol synthase: EX895_003314.
5. Lanosterol => 4,4-Dimethyl-5alpha-cholesta-8,14,24-trien-3beta-ol. Lanosterol + 3 [Reduced NADPH---hemoprotein reductase] + 3 Oxygen <=> 4,4-Dimethyl-5alpha-cholesta-8,14,24-trien-3beta-ol + Formate + 3 [Oxidized NADPH---hemoprotein reductase] + 4 H2O (R05640, EC 1.14.14.154). Catalysed by sterol 14alpha-demethylase: EX895_001104.
6. 4,4-Dimethyl-5alpha-cholesta-8,14,24-trien-3beta-ol => 14-Demethyllanosterol. 14-Demethyllanosterol + NADP+ <=> 4,4-Dimethyl-5alpha-cholesta-8,14,24-trien-3beta-ol + NADPH + H+ (R05639, EC 1.3.1.70). Catalysed by Delta14-sterol reductase: EX895_001079.
7. 14-Demethyllanosterol => 4alpha-Methylzymosterol-4-carboxylate. 14-Demethyllanosterol + 6 Ferrocytochrome b5 + 3 Oxygen + 6 H+ <=> 4alpha-Methylzymosterol-4-carboxylate + 6 Ferricytochrome b5 + 4 H2O (R07509, EC 1.14.18.9). Catalysed by methylsterol monooxygenase: EX895_003272.
8. 4alpha-Methylzymosterol-4-carboxylate => 3-Keto-4-methylzymosterol. 4alpha-Methylzymosterol-4-carboxylate + NADP+ <=> 3-Keto-4-methylzymosterol + NADPH + H+ + CO2 (R07494, EC 1.1.1.170). Catalysed by sterol-4alpha-carboxylate 3-dehydrogenase (decarboxylating): EX895_001575.
9. 3-Keto-4-methylzymosterol => 4alpha-Methylzymosterol. Reaction R07495. No gene is listed for this step.
10. 4alpha-Methylzymosterol => 4alpha-Carboxy-5alpha-cholesta-8,24-dien-3beta-ol. 4alpha-Methylzymosterol + 6 Ferrocytochrome b5 + 3 Oxygen + 6 H+ <=> 4alpha-Carboxy-5alpha-cholesta-8,24-dien-3beta-ol + 6 Ferricytochrome b5 + 4 H2O (R12403, EC 1.14.18.9). Catalysed by methylsterol monooxygenase: EX895_003272.
11. 4alpha-Carboxy-5alpha-cholesta-8,24-dien-3beta-ol => Zymosterone. 4alpha-Carboxy-5alpha-cholesta-8,24-dien-3beta-ol + NADP+ <=> Zymosterone + NADPH + H+ + CO2 (R12404, EC 1.1.1.170). Catalysed by sterol-4alpha-carboxylate 3-dehydrogenase (decarboxylating): EX895_001575.
12. Zymosterone => Zymosterol. Reaction R12405. No gene is listed for this step.
13. Zymosterol => Fecosterol. S-Adenosyl-L-methionine + Zymosterol <=> S-Adenosyl-L-homocysteine + Fecosterol (R04427, EC 2.1.1.41). Catalysed by sterol 24-C-methyltransferase: EX895_005848.
14. Fecosterol <=> Episterol (R07497). Catalysed by C-8 sterol isomerase: EX895_004023.
15. Episterol => 5-Dehydroepisterol. Episterol + 2 Ferrocytochrome b5 + Oxygen + 2 H+ <=> 5-Dehydroepisterol + 2 Ferricytochrome b5 + 2 H2O (R07491, EC 1.14.19.20). Catalysed by Delta7-sterol 5-desaturase: EX895_006565.
16. 5-Dehydroepisterol => Ergosta-5,7,22,24(28)-tetraen-3beta-ol. 5-Dehydroepisterol + NADPH + H+ + Oxygen <=> Ergosta-5,7,22,24(28)-tetraen-3beta-ol + NADP+ + 2 H2O (R07506, EC 1.14.19.41). Catalysed by sterol 22-desaturase: EX895_000577.
17. Ergosta-5,7,22,24(28)-tetraen-3beta-ol => Ergosterol. Ergosterol + NADP+ <=> Ergosta-5,7,22,24(28)-tetraen-3beta-ol + NADPH + H+ (R05641, EC 1.3.1.71). Catalysed by Delta24(24(1))-sterol reductase: EX895_004294.
18. Ergosterol => Vitamin D2. Ergosterol + hn <=> Vitamin D2 (R03677). Non-enzymatic.

Further reactions:
Cycloartenol => 24-Methylidenecycloartanol. Cycloartenol + S-Adenosyl-L-methionine <=> 24-Methylidenecycloartanol + S-Adenosyl-L-homocysteine (R07481, EC 2.1.1.41). Catalysed by sterol 24-C-methyltransferase: EX895_005848.
Obtusifoliol => 4alpha-Methyl-5alpha-ergosta-8,14,24(28)-trien-3beta-ol. Obtusifoliol + 3 [Reduced NADPH---hemoprotein reductase] + 3 Oxygen <=> 4alpha-Methyl-5alpha-ergosta-8,14,24(28)-trien-3beta-ol + Formate + 3 [Oxidized NADPH---hemoprotein reductase] + 4 H2O (R05731, EC 1.14.14.154). Catalysed by sterol 14alpha-demethylase: EX895_001104.
4alpha-Methyl-5alpha-ergosta-8,14,24(28)-trien-3beta-ol => 4alpha-Methylfecosterol. 4alpha-Methyl-5alpha-ergosta-8,14,24(28)-trien-3beta-ol + NADPH + H+ <=> 4alpha-Methylfecosterol + NADP+ (R07483, EC 1.3.1.70). Catalysed by Delta14-sterol reductase: EX895_001079.
Delta7-Avenasterol => 5-Dehydroavenasterol. Delta7-Avenasterol + 2 Ferrocytochrome b5 + Oxygen + 2 H+ <=> 5-Dehydroavenasterol + 2 Ferricytochrome b5 + 2 H2O (R07486, EC 1.14.19.20). Catalysed by Delta7-sterol 5-desaturase: EX895_006565.
Lathosterol => 7-Dehydrocholesterol. Lathosterol + 2 Ferrocytochrome b5 + Oxygen + 2 H+ <=> 7-Dehydrocholesterol + 2 Ferricytochrome b5 + 2 H2O (R07215, EC 1.14.19.20). Catalysed by Delta7-sterol 5-desaturase: EX895_006565.
Episterol => 5,7,24(28)-Ergostatrienol. Episterol + 2 Ferrocytochrome b5 + Oxygen + 2 H+ <=> 5,7,24(28)-Ergostatrienol + 2 Ferricytochrome b5 + 2 H2O (R07505). Catalysed by Delta7-sterol 5-desaturase: EX895_006565.
Lanosterol => 4,4-Dimethyl-5alpha-cholesta-8,14,24-trien-3beta-ol. Lanosterol + 6 Reduced ferredoxin + 6 H+ + 3 Oxygen <=> 4,4-Dimethyl-5alpha-cholesta-8,14,24-trien-3beta-ol + Formate + 6 Oxidized ferredoxin + 4 H2O (R12323, EC 1.14.15.36). Catalysed by sterol 14alpha-demethylase: EX895_001104.
Cholesterol <=> Cholesterol ester. Acyl-CoA + Cholesterol <=> CoA + Cholesterol ester (R01461, EC 2.3.1.26). Catalysed by sterol O-acyltransferase: EX895_003094.
Cholesterol ester => Cholesterol. Cholesterol ester + H2O <=> Cholesterol + Fatty acid (R01462, EC 3.1.1.13). Catalysed by lysosomal acid lipase/cholesteryl ester hydrolase: EX895_003661, EX895_006410.

The pathway described above: Steroid biosynthesis - Sporisorium graminicola
KEGG pathway sgra00100
Class: Metabolism > Lipid metabolism
